One subsystem of EMBL GEMs Alkalispirochaeta americana ASpG1, a genome-scale metabolic model of Alkalispirochaeta americana ASpG1: 3 reactions and 2 genes.
The model file names no subsystems; reactions are grouped by the subsystem or pathway that their identifiers have in BiGG, VMH, KEGG or MetaCyc, so a group may be only a fragment of its pathway.

- Acetyl-CoA + 23 H+ + 8 Malonyl-CoA + 16 NADPH → 8 CO2 + 9 CoA + 7 H2O + 16 NADP+ + Octadecanoate (n-C18:0) in the cytosol. B-ketoacyl synthetase (octadecanoate) (EC 2.3.1.41), encoded by WP_076489329.1 and WP_083943946.1.
- Acetyl-CoA + 22 H+ + 8 Malonyl-CoA + 15 NADPH → 8 CO2 + 9 CoA + 7 H2O + 15 NADP+ + Octadecenoate (n-C18:1) in the cytosol. B-ketoacyl synthetase (n-C18:1), encoded by WP_076489329.1 and WP_083943946.1.
- Acetyl-CoA + 19 H+ + 7 Malonyl-CoA + 13 NADPH → 7 CO2 + 8 CoA + 6 H2O + Hexadecenoate (n-C16:1) + 13 NADP+ in the cytosol. B-ketoacyl synthetase (n-C16:1), encoded by WP_076489329.1 and WP_083943946.1.

Genes: WP_076489329.1, WP_083943946.1

Subsystem: Fatty acid synthesis